L-proline biosynthesis in Sphingomonas lenta

Class: Amino-acid biosynthesis. Proteins placed by automatic annotation (unreviewed entries).

Sub-pathway: L-glutamate 5-semialdehyde from L-glutamate
Step 1 of 2: glutamate 5-kinase (EC 2.7.2.11). Genes: proB (CKY28_16665, A0A2A2SC51)
  L-glutamate + ATP = L-glutamyl 5-phosphate + ADP [RHEA:14877]
Step 2 of 2: glutamate-5-semialdehyde dehydrogenase (EC 1.2.1.41). Genes: proA (CKY28_16660, A0A2A2SCB7)
  L-glutamate 5-semialdehyde + phosphate + NADP(+) = L-glutamyl 5-phosphate + NADPH + H(+) [RHEA:19541]

Sub-pathway: L-proline from L-glutamate 5-semialdehyde
Step 1 of 1: pyrroline-5-carboxylate reductase (EC 1.5.1.2). Genes: proC (CKY28_15870, A0A2A2SBM8)
  L-proline + NADP(+) = (S)-1-pyrroline-5-carboxylate + NADPH + 2 H(+) [RHEA:14109]
  L-proline + NAD(+) = (S)-1-pyrroline-5-carboxylate + NADH + 2 H(+) [RHEA:14105]
